# Vitamin B6 metabolism - Uloborus diversus
KEGG pathway udv00750
Organism: Uloborus diversus (Eukaryotes > Animals > other Arthropods > Chelicerates)
Projected from a reference pathway through KEGG orthologs, so not all of it need apply to this organism.
Only part of this genome's gene assignments is listed here.
Class: Metabolism > Metabolism of cofactors and vitamins

## Reactions
2-Oxo-3-hydroxy-4-phosphobutanoate <=> O-Phospho-4-hydroxy-L-threonine. O-Phospho-4-hydroxy-L-threonine + 2-Oxoglutarate <=> 2-Oxo-3-hydroxy-4-phosphobutanoate + L-Glutamate (R05085, EC 2.6.1.52). Catalysed by phosphoserine aminotransferase: 129218755, 129222057.
Pyridoxal => Pyridoxal phosphate. ATP + Pyridoxal <=> ADP + Pyridoxal phosphate (R00174, EC 2.7.1.35). Catalysed by pyridoxine kinase: 129217509.
Pyridoxal phosphate => Pyridoxal. Pyridoxal phosphate + H2O <=> Pyridoxal + Orthophosphate (R00173, EC 3.1.3.74). Catalysed by pyridoxal phosphate phosphatase PHOSPHO2: 129223331.
Pyridoxine => Pyridoxine phosphate. ATP + Pyridoxine <=> ADP + Pyridoxine phosphate (R01909, EC 2.7.1.35). Catalysed by pyridoxine kinase: 129217509.
Pyridoxine phosphate => Pyridoxine. Pyridoxine + Orthophosphate <=> Pyridoxine phosphate + H2O (R01911, EC 3.1.3.74). Catalysed by pyridoxal phosphate phosphatase PHOSPHO2: 129223331.
Pyridoxamine => Pyridoxamine phosphate. ATP + Pyridoxamine <=> ADP + Pyridoxamine phosphate (R02493, EC 2.7.1.35). Catalysed by pyridoxine kinase: 129217509.
Pyridoxamine phosphate => Pyridoxamine. Pyridoxamine + Orthophosphate <=> Pyridoxamine phosphate + H2O (R02494, EC 3.1.3.74). Catalysed by pyridoxal phosphate phosphatase PHOSPHO2: 129223331.
